MapMan bin: Solute transport > primary active transport > V-type ATPase complex > peripheral V1 subcomplex > subunit E
Species: Manihot esculenta
Database: MapMan bin assignment (MapMan store resource 540)
Identifier: 24.1.1.2.5
Parent bin: Solute transport > primary active transport > V-type ATPase complex > peripheral V1 subcomplex

Genes assigned to this bin (2):
- LOC110602035 (V-type proton ATPase subunit E)
- LOC110610020 (V-type proton ATPase subunit E)
